N-acetylneuraminate degradation in Microvirga mediterraneensis

Class: Amino-sugar metabolism. Proteins placed by automatic annotation (unreviewed entries).

Sub-pathway: D-fructose 6-phosphate from N-acetylneuraminate
Step 3 of 5: N-acylglucosamine-6-phosphate 2-epimerase (EC 5.1.3.9). Genes: H0S73_09200 (A0A838BN64)
  an N-acyl-D-glucosamine 6-phosphate = an N-acyl-D-mannosamine 6-phosphate [RHEA:23932]
Step 3 of 5: N-acylglucosamine-6-phosphate 2-epimerase (EC 5.1.3.9); N-acylmannosamine kinase (EC 2.7.1.60). Genes: nanE (H0S73_21905, A0A838BTK6)
  an N-acyl-D-glucosamine 6-phosphate = an N-acyl-D-mannosamine 6-phosphate [RHEA:23932]
  an N-acyl-D-mannosamine + ATP = an N-acyl-D-mannosamine 6-phosphate + ADP + H(+) [RHEA:23832]
